Pathway: Methane metabolism - Austwickia sp. Fred_18-Q3-R57-64_BATAC.85v2
KEGG pathway aus00680
Organism: Austwickia sp. Fred_18-Q3-R57-64_BATAC.85v2 (Prokaryotes > Bacteria > Actinomycetota > Austwickia)
Derived from the reference map by orthology, which does not show that the pathway is active here.
Class: Metabolism > Energy metabolism

Formaldehyde assimilation, serine pathway (module M00346, partly present):
1) Glycine => L-Serine. 5,10-Methylenetetrahydrofolate + Glycine + H2O <=> Tetrahydrofolate + L-Serine (R00945, EC 2.1.2.1). Catalysed by glycine hydroxymethyltransferase: IPK37_11005.
2) L-Serine => Hydroxypyruvate. Reaction R00588. No gene is listed for this step.
3) Hydroxypyruvate => D-Glycerate. Reaction R01388. No gene is listed for this step.
4) D-Glycerate => 2-Phospho-D-glycerate. Reaction R08572. No gene is listed for this step.
5) 2-Phospho-D-glycerate <=> Phosphoenolpyruvate. 2-Phospho-D-glycerate <=> Phosphoenolpyruvate + H2O (R00658, EC 4.2.1.11). Catalysed by enolase 1/2/3: eno (IPK37_12705).
6) Phosphoenolpyruvate => Oxaloacetate. Orthophosphate + Oxaloacetate <=> H2O + Phosphoenolpyruvate + CO2 (R00345, EC 4.1.1.31). Catalysed by phosphoenolpyruvate carboxylase: IPK37_14045.
7) Oxaloacetate => (S)-Malate. (S)-Malate + NAD+ <=> Oxaloacetate + NADH + H+ (R00342, EC 1.1.1.37). Catalysed by malate dehydrogenase: IPK37_02370.
8) (S)-Malate => L-Malyl-CoA. Reaction R01256. No gene is listed for this step.
9) L-Malyl-CoA => Glyoxylate. L-Malyl-CoA <=> Acetyl-CoA + Glyoxylate (R00473, EC 4.1.3.24). Catalysed by malyl-CoA/(S)-citramalyl-CoA lyase: IPK37_13860.
10) Glyoxylate => Glycine. Reaction R00588. No gene is listed for this step.

F420 biosynthesis, archaea (module M00378, partly present):
1) 5-Amino-6-(1-D-ribitylamino)uracil => 5-Amino-5-(4-hydroxybenzyl)-6-(D-ribitylimino)-5,6-dihydrouracil. Reaction R12161. No gene is listed for this step.
2) 5-Amino-5-(4-hydroxybenzyl)-6-(D-ribitylimino)-5,6-dihydrouracil => 7,8-Didemethyl-8-hydroxy-5-deazariboflavin. Reaction R12162. No gene is listed for this step.
3) New starting compound: (2S)-2-Phospholactate => (2S)-Lactyl-2-diphospho-5'-guanosine. (2S)-2-Phospholactate + GTP <=> (2S)-Lactyl-2-diphospho-5'-guanosine + Diphosphate (R09397, EC 2.7.7.68). Catalysed by 2-phospho-L-lactate/phosphoenolpyruvate guanylyltransferase: cofC (IPK37_01160).
4) (2S)-Lactyl-2-diphospho-5'-guanosine + 7,8-Didemethyl-8-hydroxy-5-deazariboflavin => Coenzyme F420-0. 7,8-Didemethyl-8-hydroxy-5-deazariboflavin + (2S)-Lactyl-2-diphospho-5'-guanosine <=> Coenzyme F420-0 + GMP (R09398, EC 2.7.8.28). Catalysed by LPPG:FO 2-phospho-L-lactate transferase: cofD (IPK37_14460).
5) Coenzyme F420-0 => Coenzyme F420-1. Coenzyme F420-0 + GTP + L-Glutamate <=> Coenzyme F420-1 + GDP + Orthophosphate (R09399, EC 6.3.2.31). Catalysed by coenzyme F420-0:L-glutamate ligase / coenzyme F420-1:gamma-L-glutamate ligase: IPK37_14455.
6) Coenzyme F420-1 => Coenzyme F420. Coenzyme F420-1 + GTP + L-Glutamate <=> Coenzyme F420 + GDP + Orthophosphate (R09400, EC 6.3.2.34). Catalysed by coenzyme F420-0:L-glutamate ligase / coenzyme F420-1:gamma-L-glutamate ligase: IPK37_14455.

Serine biosynthesis, glycerate-3P => serine (module M00020, partly present):
1) 3-Phospho-D-glycerate => 3-Phosphonooxypyruvate. 3-Phospho-D-glycerate + NAD+ <=> 3-Phosphonooxypyruvate + NADH + H+ (R01513, EC 1.1.1.95). Catalysed by D-3-phosphoglycerate dehydrogenase / 2-oxoglutarate reductase: IPK37_10005.
2) 3-Phosphonooxypyruvate => O-Phospho-L-serine. O-Phospho-L-serine + 2-Oxoglutarate <=> 3-Phosphonooxypyruvate + L-Glutamate (R04173, EC 2.6.1.52). Catalysed by phosphoserine aminotransferase: serC (IPK37_10000).
3) O-Phospho-L-serine => L-Serine. Reaction R00582. No gene is listed for this step.

Formaldehyde assimilation, ribulose monophosphate pathway (module M00345, partly present):
1) D-Ribulose 5-phosphate + Formaldehyde => D-arabino-Hex-3-ulose 6-phosphate. Reaction R05338. No gene is listed for this step.
2) D-arabino-Hex-3-ulose 6-phosphate => D-Fructose 6-phosphate. Reaction R05339. No gene is listed for this step.
3) D-Fructose 6-phosphate => D-Fructose 1,6-bisphosphate. ATP + D-Fructose 6-phosphate <=> ADP + D-Fructose 1,6-bisphosphate (R00756, EC 2.7.1.11). Catalysed by 6-phosphofructokinase 1: IPK37_03475.
4) D-Fructose 1,6-bisphosphate <=> D-Glyceraldehyde 3-phosphate. D-Fructose 1,6-bisphosphate <=> Glycerone phosphate + D-Glyceraldehyde 3-phosphate (R01068, EC 4.1.2.13). Catalysed by fructose-bisphosphate aldolase, class II: IPK37_05475, fbaA (IPK37_10520).

Further reactions:
* Acetyl phosphate <=> Acetyl-CoA. Acetyl-CoA + Orthophosphate <=> CoA + Acetyl phosphate (R00230, EC 2.3.1.8). Catalysed by phosphate acetyltransferase: IPK37_10930; phosphate acetyltransferase: IPK37_02760.
* Acetate <=> Acetyl-CoA. ATP + Acetate + CoA <=> AMP + Diphosphate + Acetyl-CoA (R00235, EC 6.2.1.1). Catalysed by acetyl-CoA synthetase: acs (IPK37_03465), IPK37_13055.
* (2R)-3-Sulfolactate => 3-Sulfopyruvate. (2R)-3-Sulfolactate + NAD+ <=> 3-Sulfopyruvate + NADH + H+ (R07136, EC 1.1.1.37). Catalysed by malate dehydrogenase: IPK37_02370.
* L-Serine => 5,10-Methylenetetrahydromethanopterin. L-Serine + 5,6,7,8-Tetrahydromethanopterin <=> 5,10-Methylenetetrahydromethanopterin + Glycine + H2O (R09099, EC 2.1.2.1). Catalysed by glycine hydroxymethyltransferase: IPK37_11005.
* 2-Phospho-D-glycerate <=> 3-Phospho-D-glycerate (R01518, EC 5.4.2.11). Catalysed by 2,3-bisphosphoglycerate-dependent phosphoglycerate mutase: IPK37_11230, IPK37_16940.
* Phosphoenolpyruvate => Enolpyruvoyl-2-diphospho-5'-guanosine. Phosphoenolpyruvate + GTP <=> Enolpyruvoyl-2-diphospho-5'-guanosine + Diphosphate (R12646, EC 2.7.7.105). Catalysed by 2-phospho-L-lactate/phosphoenolpyruvate guanylyltransferase: cofC.
* Enolpyruvoyl-2-diphospho-5'-guanosine + 7,8-Didemethyl-8-hydroxy-5-deazariboflavin => Dehydro coenzyme F420-0. Enolpyruvoyl-2-diphospho-5'-guanosine + 7,8-Didemethyl-8-hydroxy-5-deazariboflavin <=> GMP + Dehydro coenzyme F420-0 (R12648, EC 2.7.8.28). Catalysed by LPPG:FO 2-phospho-L-lactate transferase: cofD.
* Formate => CO2. Formate + NAD+ <=> H+ + CO2 + NADH (R00519, EC 1.17.1.9). Catalysed by formate dehydrogenase major subunit: IPK37_11815, IPK37_11835; formate dehydrogenase iron-sulfur subunit: IPK37_11810.
* Pyruvate => Phosphoenolpyruvate. ATP + Pyruvate + H2O <=> AMP + Phosphoenolpyruvate + Orthophosphate (R00199, EC 2.7.9.2). Catalysed by pyruvate, water dikinase: IPK37_11715.
